Exchange/demand reaction in Papillibacter cinnamivorans DSM 12816
Subsystem of AGORA2 Papillibacter cinnamivorans DSM 12816, a genome-scale metabolic model of Papillibacter cinnamivorans DSM 12816, version 2.01. It holds 105 reactions and 109 genes.
Reactions are grouped by the subsystem they have in other AGORA2 strains.

1. Demand for ATP, Cytosolic
   ATP + Water => ADP + proton + hydrogenphosphate  (cytoplasm)

2. DNA replication
   => DNA replication  (cytoplasm)
   Genes: B9A13_RS01850 and B9A13_RS06570 and unknown gene and B9A13_RS06480 and B9A13_RS03330 and B9A13_RS03790 and unknown gene and B9A13_RS05340 and B9A13_RS02450 and (B9A13_RS01365 or B9A13_RS10335 or B9A13_RS09535) and B9A13_RS06455 and B9A13_RS03300 and (B9A13_RS06550 or B9A13_RS01045 or B9A13_RS00875) and unknown gene and B9A13_RS03695 and B9A13_RS06445 and B9A13_RS09055 and (B9A13_RS09220 or B9A13_RS06475) and unknown gene and B9A13_RS01665 and B9A13_RS09215 and B9A13_RS01670 and B9A13_RS04800

3. Protein biosynthesis
   => Protein biosynthesis  (cytoplasm)
   Genes: unknown gene and B9A13_RS09530 and B9A13_RS06435 and B9A13_RS09540 and B9A13_RS12645 and B9A13_RS09965 and B9A13_RS09975 and B9A13_RS04350 and B9A13_RS09955 and B9A13_RS03805 and B9A13_RS03060 and B9A13_RS09950 and B9A13_RS01860 and B9A13_RS03995 and unknown gene and B9A13_RS04355 and B9A13_RS03745 and B9A13_RS09985 and B9A13_RS10350 and B9A13_RS09995 and B9A13_RS02680 and B9A13_RS10360 and B9A13_RS10030 and B9A13_RS13570 and B9A13_RS09905 and B9A13_RS10025 and B9A13_RS12640 and B9A13_RS13580 and B9A13_RS02685 and B9A13_RS06230 and B9A13_RS03260 and B9A13_RS12235 and B9A13_RS03425 and B9A13_RS02475 and B9A13_RS00660 and B9A13_RS03255 and B9A13_RS06605 and B9A13_RS09940 and B9A13_RS06370 and B9A13_RS09915 and B9A13_RS02660 and B9A13_RS12635 and B9A13_RS09920 and unknown gene and B9A13_RS02970 and B9A13_RS02965 and (B9A13_RS06375 or B9A13_RS12630) and B9A13_RS09255 and B9A13_RS09970 and B9A13_RS05850 and B9A13_RS09910 and B9A13_RS02690 and B9A13_RS09260 and B9A13_RS00670 and B9A13_RS05095 and B9A13_RS01010 and B9A13_RS00830 and B9A13_RS01580 and B9A13_RS09980 and B9A13_RS03355 and B9A13_RS09990 and B9A13_RS09945 and B9A13_RS09835 and B9A13_RS09900 and B9A13_RS10050 and B9A13_RS09935 and B9A13_RS09895 and B9A13_RS05060 and B9A13_RS09930 and B9A13_RS00970 and B9A13_RS09960 and B9A13_RS10040 and B9A13_RS06340 and B9A13_RS13635 and B9A13_RS09925 and B9A13_RS10035 and B9A13_RS03420

4. RNA transcription
   => RNA transcription  (cytoplasm)
   Genes: B9A13_RS03440 and B9A13_RS02445 and B9A13_RS10540 and unknown gene and B9A13_RS12620 and B9A13_RS09620 and unknown gene and B9A13_RS03435 and B9A13_RS03310 and B9A13_RS10045 and B9A13_RS03075 and unknown gene and B9A13_RS06430

Boundary reactions, cytoplasm, leaves the system: 4-Hydroxy-benzyl alcohol; 5-deoxyribose.

Boundary reactions, extracellular, both ways: 1,2-Diacyl-sn-glycerol (dioctadecanoyl, n-C18:0); meso-2,6-Diaminoheptanedioate; (3,4-dihydroxyphenyl)acetate; 3-Hydroxyphenylacetate; 4-hydroxybenzoate; Acetate; Acetoacetate; Adenine; D-alanine; L-alanyl-L-aspartate; L-alanyl-L-glutamine; L-alanyl-L-glutamate; L-alanylglycine; L-alanyl-L-histidine; L-alanyl-L-leucine; L-alanyl-L-threonine; Arsenobetaine; L-aspartate; (R)-3-hydroxybutyrate; Biotin; Butyrate; calcium(2+); Cadmium; L-cysteinylglycine; Chloride; Carbon dioxide; Co2+; chromate; crotonobetaine; Cu2+; 2-deoxy-D-ribose; Fe2+; Fe3+; Folate; Fumarate; gamma-butyrobetaine; D-glucose; L-glutamine; Glycine; Glycyl-L-asparagine; Glycyl-L-aspartate; glycine betaine; Glycerol; Gly-Cys; Glycyl-L-glutamine; Glycyl-L-glutamate; Glycylleucine; Glycyl-L-methionine; Glycylphenylalanine; Glycylproline; Glycyl-L-tyrosine; Oxidized glutathione; proton; Water; Hg2+; L-histidine; L-isoleucine; Indole; Inosine; potassium; L-leucine; D-Methionine; L-methionine; L-methionyl-L-alanine; L-methionine-R-sulfoxide; L-Methionine Sulfoxide; magnesium; Mn2+; Menaquinone 7; Sodium; Nicotinate; Ammonium; Nitrate; O2; Lead; L-phenylalanine; Protoheme; hydrogenphosphate; Diphosphate; L-proline; Putrescine; Pyridoxal; D-ribose; Riboflavin; D-serine; L-serine; Siroheme; sulfate; Spermidine; Succinate; Taurine; Thiamin; L-threonine; L-tyrosine; uracil; L-valine; Zinc.

Boundary reactions, cytoplasm, both ways: Produced biomass; Peptidoglycan polymer (n-1 subunits).